L-histidine biosynthesis in Pseudomonas flexibilis

Class: Amino-acid biosynthesis. Proteins placed by automatic annotation (unreviewed entries).

Sub-pathway: L-histidine from 5-phospho-alpha-D-ribose 1-diphosphate
Step 1 of 9: ATP phosphoribosyltransferase (EC 2.4.2.17). Genes: hisG (PT85_08975, A0A0B3BL49)
  1-(5-phospho-beta-D-ribosyl)-ATP + diphosphate = 5-phospho-alpha-D-ribose 1-diphosphate + ATP [RHEA:18473]
Step 2 of 9: phosphoribosyl-ATP diphosphatase (EC 3.6.1.31). Genes: hisE (PT85_10765, A0A0B3BJR3)
  1-(5-phospho-beta-D-ribosyl)-ATP + H2O = 1-(5-phospho-beta-D-ribosyl)-5'-AMP + diphosphate + H(+) [RHEA:22828]
Step 3 of 9: phosphoribosyl-AMP cyclohydrolase (EC 3.5.4.19); phosphoribosyl-ATP diphosphatase (EC 3.6.1.31). Genes: hisI (PT85_10760, A0A0B3BZB4)
  1-(5-phospho-beta-D-ribosyl)-5'-AMP + H2O = 1-(5-phospho-beta-D-ribosyl)-5-[(5-phospho-beta-D-ribosylamino)methylideneamino]imidazole-4-carboxamide [RHEA:20049]
  1-(5-phospho-beta-D-ribosyl)-ATP + H2O = 1-(5-phospho-beta-D-ribosyl)-5'-AMP + diphosphate + H(+) [RHEA:22828]
Step 4 of 9: 1-(5-phosphoribosyl)-5-[(5-phosphoribosylamino)methylideneamino]imidazole-4-carboxamide isomerase (EC 5.3.1.16). Genes: hisA (PT85_16160, A0A0B2D577)
  1-(5-phospho-beta-D-ribosyl)-5-[(5-phospho-beta-D-ribosylamino)methylideneamino]imidazole-4-carboxamide = 5-[(5-phospho-1-deoxy-D-ribulos-1-ylimino)methylamino]-1-(5-phospho-beta-D-ribosyl)imidazole-4-carboxamide [RHEA:15469]
Step 5 of 9: imidazole glycerol-phosphate synthase (EC 4.3.2.10). Genes: hisF (PT85_16165, A0A0B3BSH5)
  5-[(5-phospho-1-deoxy-D-ribulos-1-ylimino)methylamino]-1-(5-phospho-beta-D-ribosyl)imidazole-4-carboxamide + L-glutamine = D-erythro-1-(imidazol-4-yl)glycerol 3-phosphate + 5-amino-1-(5-phospho-beta-D-ribosyl)imidazole-4-carboxamide + L-glutamate + H(+) [RHEA:24793]
Step 5 of 9: imidazole glycerol-phosphate synthase (EC 4.3.2.10); glutaminase (EC 3.5.1.2). Genes: hisH (PT85_16150, A0A0B3BHP7)
  5-[(5-phospho-1-deoxy-D-ribulos-1-ylimino)methylamino]-1-(5-phospho-beta-D-ribosyl)imidazole-4-carboxamide + L-glutamine = D-erythro-1-(imidazol-4-yl)glycerol 3-phosphate + 5-amino-1-(5-phospho-beta-D-ribosyl)imidazole-4-carboxamide + L-glutamate + H(+) [RHEA:24793]
  L-glutamine + H2O = L-glutamate + NH4(+) [RHEA:15889]
Step 6 of 9: imidazoleglycerol-phosphate dehydratase (EC 4.2.1.19). Genes: hisB (PT85_16145, A0A0B3BN38)
  D-erythro-1-(imidazol-4-yl)glycerol 3-phosphate = 3-(imidazol-4-yl)-2-oxopropyl phosphate + H2O [RHEA:11040]
Step 7 of 9: histidinol-phosphate transaminase (EC 2.6.1.9). Genes: hisC (PT85_08965, A0A0B3BVU8), hisC (PT85_01250, A0A0B3C3Y7)
  L-histidinol phosphate + 2-oxoglutarate = 3-(imidazol-4-yl)-2-oxopropyl phosphate + L-glutamate [RHEA:23744]
Step 9 of 9: histidinol dehydrogenase (EC 1.1.1.23). Genes: hisD (PT85_08970, A0A0B3C0T3)
  L-histidinol + 2 NAD(+) + H2O = L-histidine + 2 NADH + 3 H(+) [RHEA:20641]

Not placed at a step:
Other members. Genes: hisZ (PT85_10110, A0A0B2DDJ8)
